Pathway: Pyrimidine metabolism - Sphingobacterium siyangense
KEGG pathway ssiy00240
Organism: Sphingobacterium siyangense (Prokaryotes > Bacteria > Bacteroidota > Sphingobacterium)
Projected from a reference pathway through KEGG orthologs, so not all of it need apply to this organism.
Class: Metabolism > Nucleotide metabolism

[Pyrimidine ribonucleotide biosynthesis, UMP => UDP/UTP,CDP/CTP (module M00052, complete in this genome)]
1) UMP <=> UDP. ATP + UMP <=> ADP + UDP (R00158, EC 2.7.4.22). Catalysed by uridylate kinase: JVX97_27405.
2) UDP <=> UTP. ATP + UDP <=> ADP + UTP (R00156, EC 2.7.4.6). Catalysed by nucleoside-diphosphate kinase: JVX97_04240.
3) UTP => CTP. ATP + UTP + Ammonia <=> ADP + Orthophosphate + CTP (R00571, EC 6.3.4.2). Catalysed by CTP synthase: JVX97_06940. Alternatively: ATP + UTP + L-Glutamine + H2O <=> ADP + Orthophosphate + CTP + L-Glutamate (R00573, EC 6.3.4.2). Catalysed by CTP synthase: JVX97_06940.
4) CTP <=> CDP. ATP + CDP <=> ADP + CTP (R00570, EC 2.7.4.6). Catalysed by nucleoside-diphosphate kinase: JVX97_04240.

[Deoxyribonucleotide biosynthesis, ADP/GDP/CDP/UDP => dATP/dGTP/dCTP/dUTP (module M00053, complete in this genome)]
1) ADP => dADP. dADP + Thioredoxin disulfide + H2O <=> Thioredoxin + ADP (R02017, EC 1.17.4.1). Catalysed by ribonucleoside-diphosphate reductase alpha chain: nrdE (JVX97_05290); ribonucleoside-diphosphate reductase beta chain: nrdF (JVX97_05285).
2) dADP => dATP. ATP + dADP <=> ADP + dATP (R01137, EC 2.7.4.6). Catalysed by nucleoside-diphosphate kinase: JVX97_04240.
3) New starting compound: GDP => dGDP. dGDP + Thioredoxin disulfide + H2O <=> GDP + Thioredoxin (R02019, EC 1.17.4.1). Catalysed by ribonucleoside-diphosphate reductase alpha chain: nrdE; ribonucleoside-diphosphate reductase beta chain: nrdF.
4) dGDP => dGTP. ATP + dGDP <=> ADP + dGTP (R01857, EC 2.7.4.6). Catalysed by nucleoside-diphosphate kinase: JVX97_04240.
5) New starting compound: CDP => dCDP. dCDP + Thioredoxin disulfide + H2O <=> Thioredoxin + CDP (R02024, EC 1.17.4.1). Catalysed by ribonucleoside-diphosphate reductase alpha chain: nrdE; ribonucleoside-diphosphate reductase beta chain: nrdF.
6) dCDP <=> dCTP. ATP + dCDP <=> ADP + dCTP (R02326, EC 2.7.4.6). Catalysed by nucleoside-diphosphate kinase: JVX97_04240.
7) New starting compound: UDP => dUDP. dUDP + Thioredoxin disulfide + H2O <=> Thioredoxin + UDP (R02018, EC 1.17.4.1). Catalysed by ribonucleoside-diphosphate reductase alpha chain: nrdE; ribonucleoside-diphosphate reductase beta chain: nrdF.
8) dUDP <=> dUTP. ATP + dUDP <=> ADP + dUTP (R02331, EC 2.7.4.6). Catalysed by nucleoside-diphosphate kinase: JVX97_04240.

[De novo pyrimidine biosynthesis, glutamine (+ PRPP) => UMP (module M00051, partly present)]
1) L-Glutamine => Carbamoyl phosphate. 2 ATP + L-Glutamine + HCO3- + H2O <=> 2 ADP + Orthophosphate + L-Glutamate + Carbamoyl phosphate (R00575, EC 6.3.5.5). Catalysed by carbamoyl-phosphate synthase large subunit: carB (JVX97_28665); carbamoyl-phosphate synthase small subunit: carA (JVX97_11890).
2) Carbamoyl phosphate => N-Carbamoyl-L-aspartate. Carbamoyl phosphate + L-Aspartate <=> Orthophosphate + N-Carbamoyl-L-aspartate (R01397, EC 2.1.3.2). Catalysed by aspartate carbamoyltransferase catalytic subunit: JVX97_06295.
3) N-Carbamoyl-L-aspartate <=> (S)-Dihydroorotate. (S)-Dihydroorotate + H2O <=> N-Carbamoyl-L-aspartate (R01993, EC 3.5.2.3). Catalysed by dihydroorotase: JVX97_23605, JVX97_12170.
4) (S)-Dihydroorotate <=> Orotate. (S)-Dihydroorotate + Quinone <=> Orotate + Hydroquinone (R01868, EC 1.3.5.2). Catalysed by dihydroorotate dehydrogenase: JVX97_16685.
5) Orotate + 5-Phospho-alpha-D-ribose 1-diphosphate <=> Orotidine 5'-phosphate. Orotidine 5'-phosphate + Diphosphate <=> Orotate + 5-Phospho-alpha-D-ribose 1-diphosphate (R01870, EC 2.4.2.10). Catalysed by orotate phosphoribosyltransferase: JVX97_12065.
6) Orotidine 5'-phosphate => UMP. Orotidine 5'-phosphate <=> UMP + CO2 (R00965, EC 4.1.1.23). Catalysed by orotidine-5'-phosphate decarboxylase: pyrF (JVX97_15265).

[Pyrimidine deoxyribonucleotide biosynthesis, UDP => dTTP (module M00938, partly present)]
1) UDP => dUDP. Reaction R02018 (nrdE, nrdF), as in step 7 of module M00053.
2) dUDP <=> dUTP. Reaction R02331 (JVX97_04240), as in step 8 of module M00053.
3) dUTP => dUMP. Reaction R02100. No gene is listed for this step.
4) dUMP => dTMP. dUMP + 5,10-Methylenetetrahydrofolate <=> Dihydrofolate + dTMP (R02101, EC 2.1.1.45). Catalysed by thymidylate synthase: JVX97_26285.
5) dTMP => dTDP. Reaction R02094. No gene is listed for this step.
6) dTDP <=> dTTP. ATP + dTDP <=> ADP + dTTP (R02093, EC 2.7.4.6). Catalysed by nucleoside-diphosphate kinase: JVX97_04240.

[Further reactions]
Uracil => UMP. UMP + Diphosphate <=> Uracil + 5-Phospho-alpha-D-ribose 1-diphosphate (R00966, EC 2.4.2.9). Catalysed by uracil phosphoribosyltransferase: upp (JVX97_28615); pyrimidine operon attenuation protein / uracil phosphoribosyltransferase: pyrR (JVX97_06290), JVX97_06825.
UMP => Uridine. UMP + H2O <=> Uridine + Orthophosphate (R00963, EC 3.1.3.5). Catalysed by 5'-nucleotidase: JVX97_17425; 5'/3'-nucleotidase: surE (JVX97_02955), surE (JVX97_09565).
Uridine => UMP. ATP + Uridine <=> ADP + UMP (R00964, EC 2.7.1.48). Catalysed by uridine kinase: JVX97_11960.
Uridine => UMP. UTP + Uridine <=> UDP + UMP (R00967). Catalysed by uridine kinase: JVX97_11960.
Uridine => UMP. GTP + Uridine <=> GDP + UMP (R00968, EC 2.7.1.48). Catalysed by uridine kinase: JVX97_11960.
Uridine => UMP. ITP + Uridine <=> IDP + UMP (R00970). Catalysed by uridine kinase: JVX97_11960.
Uridine <=> Uracil. Uridine + Orthophosphate <=> Uracil + alpha-D-Ribose 1-phosphate (R01876, EC 2.4.2.3). Catalysed by uridine phosphorylase: JVX97_07990.
Uridine => UMP. dGTP + Uridine <=> dGDP + UMP (R01880). Catalysed by uridine kinase: JVX97_11960.
Uridine => UMP. dTTP + Uridine <=> dTDP + UMP (R02097). Catalysed by uridine kinase: JVX97_11960.
Uridine => UMP. dCTP + Uridine <=> dCDP + UMP (R02327). Catalysed by uridine kinase: JVX97_11960.
Uridine => UMP. dUTP + Uridine <=> dUDP + UMP (R02332). Catalysed by uridine kinase: JVX97_11960.
dUMP => Deoxyuridine. dUMP + H2O <=> Deoxyuridine + Orthophosphate (R02102, EC 3.1.3.5). Catalysed by 5'-nucleotidase: JVX97_17425; 5'/3'-nucleotidase: surE.
Deoxyuridine => dUMP. ATP + Deoxyuridine <=> ADP + dUMP (R02099, EC 2.7.1.21). Catalysed by thymidine kinase: JVX97_23325.
Deoxyuridine <=> Uracil. Deoxyuridine + Orthophosphate <=> Uracil + 2-Deoxy-D-ribose 1-phosphate (R02484, EC 2.4.2.3). Catalysed by uridine phosphorylase: JVX97_07990.
dTMP => Thymidine. dTMP + H2O <=> Thymidine + Orthophosphate (R01569, EC 3.1.3.5). Catalysed by 5'-nucleotidase: JVX97_17425; 5'/3'-nucleotidase: surE.
Thymidine => dTMP. ATP + Thymidine <=> ADP + dTMP (R01567, EC 2.7.1.21). Catalysed by thymidine kinase: JVX97_23325.
dTTP => dTMP. dTTP + H2O <=> dTMP + Diphosphate (R11323, EC 3.6.1.-). Catalysed by nucleoside triphosphate pyrophosphatase: maf (JVX97_27640).
UTP => UMP. UTP + H2O <=> UMP + Diphosphate (R00662, EC 3.6.1.-). Catalysed by nucleoside triphosphate pyrophosphatase: maf.
CTP => CMP. CTP + H2O <=> CMP + Diphosphate (R00515, EC 3.6.1.-). Catalysed by nucleoside triphosphate pyrophosphatase: maf.
Cytidine => CMP. ATP + Cytidine <=> ADP + CMP (R00513, EC 2.7.1.48). Catalysed by uridine kinase: JVX97_11960.
CMP => Cytidine. CMP + H2O <=> Cytidine + Orthophosphate (R00511, EC 3.1.3.5). Catalysed by 5'-nucleotidase: JVX97_17425; 5'/3'-nucleotidase: surE.
Cytidine => CMP. UTP + Cytidine <=> UDP + CMP (R00516). Catalysed by uridine kinase: JVX97_11960.
CMP <=> CDP. ATP + CMP <=> ADP + CDP (R00512, EC 2.7.4.25). Catalysed by CMP/dCMP kinase: JVX97_16360.
dCMP => Deoxycytidine. dCMP + H2O <=> Deoxycytidine + Orthophosphate (R01664, EC 3.1.3.5). Catalysed by 5'-nucleotidase: JVX97_17425; 5'/3'-nucleotidase: surE.
Deoxycytidine => dCMP. ATP + Deoxycytidine <=> ADP + dCMP (R01666, EC 2.7.1.74). Catalysed by deoxyadenosine/deoxycytidine kinase: JVX97_21240.
dCMP <=> dCDP. ATP + dCMP <=> ADP + dCDP (R01665, EC 2.7.4.25). Catalysed by CMP/dCMP kinase: JVX97_16360.
2'-Deoxy-5-hydroxymethylcytidine-5'-diphosphate => 2'-Deoxy-5-hydroxymethylcytidine-5'-triphosphate. 2'-Deoxy-5-hydroxymethylcytidine-5'-diphosphate + ATP <=> 2'-Deoxy-5-hydroxymethylcytidine-5'-triphosphate + ADP (R00139, EC 2.7.4.6). Catalysed by nucleoside-diphosphate kinase: JVX97_04240.
dCTP => dUTP. dCTP + H2O <=> dUTP + Ammonia (R02325, EC 3.5.4.13). Catalysed by dCTP deaminase: JVX97_03895.
Cytidine => CMP. GTP + Cytidine <=> GDP + CMP (R00517, EC 2.7.1.48). Catalysed by uridine kinase: JVX97_11960.
Cytidine => CMP. dATP + Cytidine <=> dADP + CMP (R01548). Catalysed by uridine kinase: JVX97_11960.
Cytidine => CMP. dGTP + Cytidine <=> dGDP + CMP (R02091). Catalysed by uridine kinase: JVX97_11960.
Cytidine => CMP. dCTP + Cytidine <=> dCDP + CMP (R02371). Catalysed by uridine kinase: JVX97_11960.
Cytidine => CMP. dUTP + Cytidine <=> dUDP + CMP (R02372). Catalysed by uridine kinase: JVX97_11960.
3'-UMP => Uridine. 3'-UMP + H2O <=> Uridine + Orthophosphate (R01877, EC 3.1.3.6). Catalysed by 5'/3'-nucleotidase: surE.
3'-CMP => Cytidine. 3'-CMP + H2O <=> Cytidine + Orthophosphate (R02370, EC 3.1.3.6). Catalysed by 5'/3'-nucleotidase: surE.

[Modules complete in this genome]
Pyrimidine ribonucleotide biosynthesis, UMP => UDP/UTP,CDP/CTP (M00052)
Deoxyribonucleotide biosynthesis, ADP/GDP/CDP/UDP => dATP/dGTP/dCTP/dUTP (M00053)
